# Cntn6
Organism: Rattus norvegicus
Protein name: Contactin-6

Ligands in cell-cell communication lists:
1. Ptprg: listed by ConnectomeDB2025; inferred from the human pair; PMID 20133774